Folate biosynthesis in Volvox carteri

Organism: Volvox carteri. PlantSEED functional roles with their genes and reactions; genes were assigned by protein similarity to curated Arabidopsis enzymes.

GTP cyclohydrolase I (EC 3.5.4.16) type 1
  genes: Vocar20012727m
  H2O + GTP => Formate + H+ + 7,8-Dihydroneopterin 3'-triphosphate
Dihydroneopterin triphosphate diphosphatase (EC 3.6.1.n4)
  genes: Vocar20007900m
  H2O + 7,8-Dihydroneopterin 3'-triphosphate => PPi + H+ + Dihydroneopterin phosphate
Dihydroneopterin aldolase (EC 4.1.2.25)
  genes: Vocar20006079m
  Dihydroneopterin <=> Glycolaldehyde + 6-hydroxymethyl dihydropterin
2-amino-4-hydroxy-6-hydroxymethyldihydropteridine pyrophosphokinase (EC 2.7.6.3)
  genes: Vocar20011778m
  ATP + 6-hydroxymethyl dihydropterin <=> AMP + H+ + 2-Amino-4-hydroxy-6-hydroxymethyl-7-8-dihydropteridinediphosphate
Dihydropteroate synthase (EC 2.5.1.15)
  genes: Vocar20011778m
  ABEE + 2-Amino-4-hydroxy-6-hydroxymethyl-7-8-dihydropteridinediphosphate => PPi + Dihydropteroate
Dihydrofolate synthase (EC 6.3.2.12)
  genes: Vocar20007966m
  ATP + L-Glutamate + Dihydropteroate <=> ADP + Phosphate + H+ + Dihydrofolate
Dihydrofolate reductase (EC 1.5.1.3)
  genes: Vocar20011273m
  NADP + Tetrahydrofolate <=> NADPH + H+ + Dihydrofolate
Para-aminobenzoate synthase, amidotransferase component (EC 2.6.1.85)
  genes: Vocar20007834m
  L-Glutamine + Chorismate <=> L-Glutamate + ADC
Para-aminobenzoate synthase, aminase component (EC 2.6.1.85)
  genes: Vocar20007834m
  L-Glutamine + Chorismate <=> L-Glutamate + ADC
Folylpolyglutamate synthase (EC 6.3.2.17)
  genes: Vocar20012651m
  ATP + L-Glutamate + Tetrahydrofolate <=> ADP + Phosphate + H+ + THF-L-glutamate
Methenyltetrahydrofolate cyclohydrolase (EC 3.5.4.9)
  genes: Vocar20008019m, Vocar20011337m
  H2O + 5-10-Methenyltetrahydrofolate <=> H+ + 10-Formyltetrahydrofolate
  H2O + CPD-5727 <=> FORMYL-THF-GLU-N
Formate--tetrahydrofolate ligase (EC 6.3.4.3)
  genes: Vocar20014709m
  ATP + Formate + Tetrahydrofolate <=> ADP + Phosphate + 10-Formyltetrahydrofolate
  ADP + Phosphate + FORMYL-THF-GLU-N <=> ATP + Formate + THF-GLU-N
10-Formyltetrahydrofolate transport
  genes: Vocar20014894m, Vocar20012400m, Vocar20001170m
  10-Formyltetrahydrofolate [inside] <=> 10-Formyltetrahydrofolate [outside]
Serine hydroxymethyltransferase (EC 2.1.2.1)
  genes: Vocar20010259m, Vocar20009306m, Vocar20007327m
  H2O + Glycine + 5-10-Methylenetetrahydrofolate <=> L-Serine + Tetrahydrofolate
Tetrahydrofolate transport
  genes: Vocar20014894m, Vocar20012400m, Vocar20001170m
  Tetrahydrofolate [inside] <=> Tetrahydrofolate [outside]
5,10-methenyltetrahydrofolate to 5-formyltetrahydrofolate hydrolase
  genes: Vocar20010259m, Vocar20009306m, Vocar20007327m
  H2O + 5-10-Methenyltetrahydrofolate <=> H+ + 5-Formyltetrahydrofolate
5-Formyltetrahydrofolate transport
  genes: Vocar20014894m, Vocar20012400m, Vocar20001170m
  5-Formyltetrahydrofolate [inside] <=> 5-Formyltetrahydrofolate [outside]
Aminodeoxychorismate lyase (EC 4.1.3.38)
  genes: Vocar20009280m
  ADC => Pyruvate + H+ + ABEE
5-Methylenetetrahydrofolate transport
  genes: Vocar20014894m, Vocar20012400m, Vocar20001170m
  5-10-Methylenetetrahydrofolate [inside] <=> 5-10-Methylenetetrahydrofolate [outside]
5-Methyltetrahydrofolate transport
  genes: Vocar20014894m, Vocar20012400m, Vocar20001170m
  5-Methyltetrahydrofolate [inside] <=> 5-Methyltetrahydrofolate [outside]
5-Methylenyltetrahydrofolate transport
  genes: Vocar20014894m, Vocar20012400m, Vocar20001170m
  5-10-Methenyltetrahydrofolate [inside] <=> 5-10-Methenyltetrahydrofolate [outside]

Class: Cofactors

MetaCyc pathways covered: folate polyglutamylation; 6-hydroxymethyl-dihydropterin diphosphate biosynthesis I; 4-aminobenzoate biosynthesis